EMBL GEMs Dickeya paradisiaca NCPPB 2511: Butanoate metabolism
Organism: Dickeya paradisiaca NCPPB 2511
4 reactions and 3 genes.
The model file names no subsystems; reactions are grouped by the subsystem or pathway that their identifiers have in BiGG, VMH, KEGG or MetaCyc, so a group may be only a fragment of its pathway.

1. R R  butanediol dehydrogenase (BTDD_RR), EC 1.1.1.4
   NAD+ + R R 2 3 Butanediol <=> H+ + NADH + R Acetoin  (cytosol)
   Genes: WP_012763691.1

2. Acetoin dehydrogenase (ACTD), EC 1.1.1.303
   NAD+ + R Acetoin => H+ + NADH + Diacetyl  (cytosol)
   Genes: WP_012764614.1

3. Acetoin dehydrogenase (ACTDa)
   NADP+ + R Acetoin => H+ + NADPH + Diacetyl  (cytosol)
   Genes: WP_012764614.1

4. HCO3 equilibration reaction (HCO3E), EC 4.2.1.1
   CO2 + H2O <=> H+ + Bicarbonate  (cytosol)
   Genes: WP_015854510.1 (can also be spontaneous)